Pathway: Ribosome biogenesis in eukaryotes - Streptomyces violascens
KEGG pathway svio03008
Organism: Streptomyces violascens (Prokaryotes > Bacteria > Actinomycetota > Streptomyces)
Projected from a reference pathway through KEGG orthologs, so not all of it need apply to this organism.
Class: Genetic Information Processing > Translation

Genes:
- HWN34_06850: ribonuclease III [K03685; EC 3.1.26.3]
- orn (HWN34_21125): oligoribonuclease [K13288; EC 3.1.-.-]
